Organism: Kaistella chaponensis. Proteins placed by automatic annotation (unreviewed entries).

Sub-pathway: 7,8-dihydroneopterin triphosphate from GTP
Step 1 of 1: GTP cyclohydrolase I (EC 3.5.4.16). Genes: folE (SAMN05421789_10164, A0A1N7J422)
  GTP + H2O = 7,8-dihydroneopterin 3'-triphosphate + formate + H(+) [RHEA:17473]

Pathway: 7,8-dihydroneopterin triphosphate biosynthesis (cofactor biosynthesis) in Kaistella chaponensis.
